Pathway: Nucleotide excision repair - Chionomys nivalis (European snow vole)
KEGG pathway cnl03420
Organism: Chionomys nivalis (European snow vole) (Eukaryotes > Animals > Mammals > Rodents)
The steps and any description are KEGG's general ones. This genome's genes are matched to them by orthology.
Only part of this genome's gene assignments is listed here.
Class: Genetic Information Processing > Replication and repair

[Genes]
Cdk7 (130887283): cyclin-dependent kinase 7 [K02202; EC 2.7.11.22, 2.7.11.23]
Pole (130871007): DNA polymerase epsilon subunit 1 [K02324; EC 2.7.7.7]
Pole2 (130882427): DNA polymerase epsilon subunit 2 [K02325; EC 2.7.7.7]
Pole3 (130884123): DNA polymerase epsilon subunit 3 [K02326; EC 2.7.7.7]
Pold1 (130869011): DNA polymerase delta subunit 1 [K02327; EC 2.7.7.7]
Pold2 (130875783): DNA polymerase delta subunit 2 [K02328]
Polr2a (130877217): DNA-directed RNA polymerase II subunit RPB1 [K03006; EC 2.7.7.6]
Polr2l (130879065): DNA-directed RNA polymerases I, II, and III subunit RPABC5 [K03007]
Polr2j (130871133): DNA-directed RNA polymerase II subunit RPB11 [K03008]
Polr2b (130875471): DNA-directed RNA polymerase II subunit RPB2 [K03010; EC 2.7.7.6]
Polr2c (130863630): DNA-directed RNA polymerase II subunit RPB3 [K03011]
130867968: DNA-directed RNA polymerase II subunit RPB4 [K03012]
Polr2d (130886844): DNA-directed RNA polymerase II subunit RPB4 [K03012]
130869908: DNA-directed RNA polymerases I, II, and III subunit RPABC1 [K03013]
Polr2e (130875749): DNA-directed RNA polymerases I, II, and III subunit RPABC1 [K03013]
Polr2f (130888349): DNA-directed RNA polymerases I, II, and III subunit RPABC2 [K03014]
Polr2g (130879821): DNA-directed RNA polymerase II subunit RPB7 [K03015]
Polr2h (130871949): DNA-directed RNA polymerases I, II, and III subunit RPABC3 [K03016]
Gtf2h1 (130865398): transcription initiation factor TFIIH subunit 1 [K03141]
Gtf2h2 (130887404): transcription initiation factor TFIIH subunit 2 [K03142]
Gtf2h4 (130890561): transcription initiation factor TFIIH subunit 4 [K03144]
Pold3 (130865519): DNA polymerase delta subunit 3 [K03504]
Pold4 (130880102): DNA polymerase delta subunit 4 [K03505]
Pole4 (130878806): DNA polymerase epsilon subunit 4 [K03506; EC 2.7.7.7]
Pcna (130881358): proliferating cell nuclear antigen [K04802]
Rpa1 (130878748): replication factor A1 [K07466]
Ddb2 (130881215): DNA damage-binding protein 2 [K10140]
Cul4a (130862931): cullin 4 [K10609]
Cul4b (130868272): cullin 4 [K10609]
130881112: cullin 4 [K10609]
Ddb1 (130880767): DNA damage-binding protein 1 [K10610]
Rpa3 (130871338): replication factor A3 [K10740]
Lig1 (130864719): DNA ligase 1 [K10747; EC 6.5.1.1, 6.5.1.6, 6.5.1.7]
Rfc1 (130875368): replication factor C subunit 1 [K10754]
Rfc4 (130871155): replication factor C subunit 2/4 [K10755]
Rfc2 (130871191): replication factor C subunit 2/4 [K10755]
Rfc5 (130870874): replication factor C subunit 3/5 [K10756]
130871189: replication factor C subunit 3/5 [K10756]
Xpc (130880038): xeroderma pigmentosum group C-complementing protein [K10838]
Rad23a (130863534): UV excision repair protein RAD23 [K10839]
Rad23b (130888154): UV excision repair protein RAD23 [K10839]
Ercc6 (130874670): DNA excision repair protein ERCC-6 [K10841]
130869697: DNA excision repair protein ERCC-3 [K10843; EC 5.6.2.4]
Ercc3 (130886820): DNA excision repair protein ERCC-3 [K10843; EC 5.6.2.4]
Ercc2 (130869985): DNA excision repair protein ERCC-2 [K10844; EC 5.6.2.3]
130864965: TFIIH basal transcription factor complex TTD-A subunit [K10845]
Gtf2h5 (130867083): TFIIH basal transcription factor complex TTD-A subunit [K10845]
Xpa (130887767): DNA-repair protein complementing XP-A cells [K10847]
Ercc4 (130878417): DNA excision repair protein ERCC-4 [K10848; EC 3.1.-.-]
Polr2m (130872770): DNA-directed RNA polymerase II subunit GRINL1A [K21987]
Uvssa (130876105): UV-stimulated scaffold protein A [K23720]
